One subsystem of EMBL GEMs Sporocytophaga myxococcoides DSM 11118, a genome-scale metabolic model of Sporocytophaga myxococcoides DSM 11118: 57 reactions and 54 genes.
The model file names no subsystems; reactions are grouped by the subsystem or pathway that their identifiers have in BiGG, VMH, KEGG or MetaCyc, so a group may be only a fragment of its pathway.

1. 5-dehydro-D-gluconate reductase, EC 1.1.1.69
   5-Dehydro-D-gluconate + H+ + Nicotinamide adenine dinucleotide phosphate - reduced <=> D-Gluconate + Nicotinamide adenine dinucleotide phosphate  (cytosol)
   Genes: WP_028980271.1 or WP_028980809.1

2. Arabinose-5-phosphate isomerase, EC 5.3.1.13
   D-Ribulose 5-phosphate <=> D-Arabinose 5-phosphate  (cytosol)
   Genes: WP_028979786.1

3. Acetyl-CoA:acetoacetyl-CoA transferase, EC 2.8.3.8
   Acetoacetate + Acetyl-CoA => Acetoacetyl-CoA + Acetate  (cytosol)

4. Acetate-CoA ligase (ADP-forming), EC 6.2.1.13
   ATP + Coenzyme A + Propionate (n-C3:0) => ADP + Phosphate + Propanoyl-CoA  (cytosol)
   Genes: WP_051313197.1

5. N-acetylmuramate 6-phosphate hydrolase, EC 4.2.1.126
   N-acetylmuramate 6-phosphate + H2O => N-Acetyl-D-glucosamine 6-phosphate + D-Lactate  (cytosol)
   Genes: WP_037576048.1

6. N-acetylmannosamine 6-phosphate epimerase, EC 5.1.3.9
   N-Acetyl-D-mannosamine 6-phosphate <=> N-Acetyl-D-glucosamine 6-phosphate  (cytosol)

7. N-Acetylneuraminate lyase, EC 4.1.3.3
   N-Acetylneuraminate => N-Acetyl-D-mannosamine + Pyruvate  (cytosol)

8. N-acetyl-D-mannosamine kinase, EC 2.7.1.60
   N-Acetyl-D-mannosamine + ATP => N-Acetyl-D-mannosamine 6-phosphate + ADP + H+  (cytosol)

9. Aldehyde dehydrogenase (butanal, NAD)
   Butanal + H2O + Nicotinamide adenine dinucleotide => Butyrate (n-C4:0) + 2 H+ + Nicotinamide adenine dinucleotide - reduced  (cytosol)
   Genes: WP_037574467.1

10. Butyraldehyde:ferredoxin oxidoreductase
   Butanal + H2O + Ferredoxin (oxidized form 4:2) <=> Butyrate (n-C4:0) + 3 H+ + Ferredoxin (reduced form 4:2)  (cytosol)

11. 3-methyl-2-oxopentanoate dehydrogenase (ferredoxin)
   (S)-3-Methyl-2-oxopentanoate + Coenzyme A + Ferredoxin (oxidized form 4:2) <=> CO2 + H+ + 2-Methylbutanoyl-CoA + Ferredoxin (reduced form 4:2)  (cytosol)

12. Allantoate amidohydrolase, EC 3.5.3.9
   Allantoate + 2 H+ + 2 H2O => CO2 + 2 Ammonium + (-)-Ureidoglycolate  (cytosol)

13. L-fucose isomerase, EC 5.3.1.3
   D Arabinose <=> D-Ribulose  (cytosol)
   Genes: WP_028978902.1

14. Arginine deiminase, EC 3.5.3.6
   L-Arginine + H2O => L-Citrulline + Ammonium  (cytosol)
   Genes: WP_028980754.1 or WP_051313200.1

15. 3,5-cyclic-nucleotide phosphodiesterase
   H2O + Cyclic diguanosine monophosphate => H+ + 5-Phosphoguanylyl(3->5)guanosine  (cytosol)
   Genes: WP_028979536.1 or WP_028979817.1 or WP_028981930.1 or WP_037576732.1 or WP_051312887.1 or WP_051313514.1

16. D(-)-tartrate dehydratase, EC 4.2.1.81
   D-tartrate => H2O + Oxaloacetate  (cytosol)
   Genes: WP_028979400.1

17. Glycerol-3-phosphate dehydrogenase (NADP), EC 1.1.1.94
   Glycerol 3-phosphate + Nicotinamide adenine dinucleotide phosphate <=> Dihydroxyacetone phosphate + H+ + Nicotinamide adenine dinucleotide phosphate - reduced  (cytosol)
   Genes: WP_028980968.1

18. Tagatose-bisphosphate aldolase, EC 4.1.2.40
   D-Tagatose 1,6-biphosphate <=> Dihydroxyacetone phosphate + Glyceraldehyde 3-phosphate  (cytosol)

19. Glucosamine-6-phosphate deaminase, EC 3.5.99.6
   D-Glucosamine 6-phosphate + H2O => D-Fructose 6-phosphate + Ammonium  (cytosol)
   Genes: WP_028979270.1

20. Mannose-6-phosphate isomerase, EC 5.3.1.8
   D-Mannose 6-phosphate <=> D-Fructose 6-phosphate  (cytosol)
   Genes: WP_028978467.1 or WP_028978641.1 or WP_028979704.1

21. A-galactosidase (melibiose), EC 3.2.1.22
   H2O + Melibiose => D-Galactose + D-Glucose  (cytosol)
   Genes: WP_081671132.1

22. Galactokinase, EC 2.7.1.6
   ATP + D-Galactose <=> ADP + Alpha-D-Galactose 1-phosphate + H+  (cytosol)

23. Hexokinase (D-mannose:ATP), EC 2.7.1.7
   ATP + D-Mannose => ADP + H+ + D-Mannose 6-phosphate  (cytosol)
   Genes: WP_028979147.1

24. Phosphomannomutase, EC 5.4.2.8
   D-Mannose 1-phosphate <=> D-Mannose 6-phosphate  (cytosol)
   Genes: WP_028978467.1 or WP_028978913.1 or WP_028979438.1

25. Hexokinase (D-fructose:ATP), EC 2.7.1.4
   ATP + D-Fructose => ADP + D-Fructose 6-phosphate + H+  (cytosol)
   Genes: WP_028979147.1

26. Hydroxypyruvate reductase (NADH), EC 1.1.1.81
   H+ + Hydroxypyruvate + Nicotinamide adenine dinucleotide - reduced => (R)-Glycerate + Nicotinamide adenine dinucleotide  (cytosol)
   Genes: WP_028980507.1 or WP_037574567.1

27. Ketoinositol reductase
   Myo-Inositol + Nicotinamide adenine dinucleotide phosphate <=> H+ + Nicotinamide adenine dinucleotide phosphate - reduced + 2-Inosose  (cytosol)
   Genes: WP_028981221.1 or WP_051313226.1

28. B-galactosidase, EC 3.2.1.23
   H2O + Lactose => D-Galactose + D-Glucose  (cytosol)
   Genes: WP_051312996.1

29. B-galactosidase, EC 3.2.1.23
   H2O + Lactose => D-Galactose + D-Glucose  (periplasm)
   Genes: WP_051312862.1 or WP_051312996.1

30. Lactaldehyde dehydrogenase, EC 1.2.1.22
   H2O + L-Lactaldehyde + Nicotinamide adenine dinucleotide => 2 H+ + L-Lactate + Nicotinamide adenine dinucleotide - reduced  (cytosol)
   Genes: WP_037574467.1

31. Lacaldehyde reductase (S-propane-1,2-diol forming), EC 1.1.1.77
   H+ + L-Lactaldehyde + Nicotinamide adenine dinucleotide - reduced <=> (S)-Propane-1,2-diol + Nicotinamide adenine dinucleotide  (cytosol)
   Genes: WP_028978607.1 or WP_037574467.1

32. Malate decarboxylating oxidoreductase (decarboxylating), EC 1.1.1.83
   D-Malate + Nicotinamide adenine dinucleotide => CO2 + Nicotinamide adenine dinucleotide - reduced + Pyruvate  (cytosol)

33. 2-methylcitrate dehydratase, EC 4.2.1.79
   2-Methylcitrate => Cis-2-Methylaconitate + H2O  (cytosol)

34. 2-methylisocitrate dehydratase, EC 4.2.1.99
   Cis-2-Methylaconitate + H2O <=> Methylisocitrate  (cytosol)
   Genes: WP_028980202.1 or WP_028980917.1

35. Maltodextrin glucosidase (maltoheptaose), EC 3.2.1.20
   H2O + Maltoheptaose => D-Glucose + Maltohexaose  (cytosol)
   Genes: WP_081671132.1

36. Maltodextrin glucosidase (maltohexaose), EC 3.2.1.20
   H2O + Maltohexaose => D-Glucose + Maltopentaose  (cytosol)
   Genes: WP_081671132.1

37. Maltodextrin glucosidase (maltopentaose), EC 3.2.1.74
   H2O + Maltopentaose => D-Glucose + Maltotetraose  (cytosol)
   Genes: WP_081671132.1

38. Maltodextrin glucosidase (maltotetraose)
   H2O + Maltotetraose => D-Glucose + Maltotriose  (cytosol)
   Genes: WP_081671132.1

39. Maltodextrin glucosidase (maltotriose), EC 3.2.1.20
   H2O + Maltotriose => D-Glucose + Maltose  (cytosol)
   Genes: WP_081671132.1

40. Maltose trehalose isomerase, EC 5.4.99.16
   Trehalose <=> Maltose  (cytosol)

41. Methylmalonyl-CoA mutase
   Succinyl-CoA => (S)-Methylmalonyl-CoA  (cytosol)
   Genes: WP_028979629.1

42. Methylmalonyl-CoA epimerase, EC 5.1.99.1
   (R)-Methylmalonyl-CoA <=> (S)-Methylmalonyl-CoA  (cytosol)
   Genes: WP_028982034.1

43. Methylmalonyl-CoA mutase, EC 5.4.99.2
   Succinyl-CoA => (R)-Methylmalonyl-CoA  (cytosol)
   Genes: WP_028979629.1 or WP_051313556.1 or (WP_028979628.1 and WP_028979629.1)

44. Phenylacetate-CoA ligase, EC 6.2.1.30
   ATP + Coenzyme A + Phenylacetic acid => AMP + Phenylacetyl-CoA + Diphosphate  (cytosol)
   Genes: WP_081671023.1

45. Phosphofructokinase, EC 2.7.1.56
   ATP + D-Tagatose 6-phosphate => ADP + H+ + D-Tagatose 1,6-biphosphate  (cytosol)
   Genes: WP_028982138.1 or WP_028982334.1

46. Phosphoglycolate phosphatase, EC 3.1.3.18
   2-Phosphoglycolate + H2O => Glycolate + Phosphate  (cytosol)
   Genes: WP_028982508.1

47. Glycolate oxidase
   Glycolate + Menaquinone 8 => Glyoxylate + Menaquinol 8  (cytosol)

48. Glycine transaminase, EC 2.6.1.44
   L-Glutamate + Glyoxylate => 2-Oxoglutarate + Glycine  (cytosol)
   Genes: WP_028979435.1

49. Phosphoglucomutase, EC 5.4.2.5
   D-Glucose 1-phosphate <=> D-Glucose 6-phosphate  (cytosol)
   Genes: WP_028978937.1 or WP_028982508.1 or WP_051312765.1

50. Phosphopentomutase 2 (deoxyribose), EC 5.4.2.7
   2-Deoxy-D-ribose 1-phosphate <=> 2-Deoxy-D-ribose 5-phosphate  (cytosol)

51. Deoxyribose-phosphate aldolase, EC 4.1.2.4
   2-Deoxy-D-ribose 5-phosphate => Acetaldehyde + Glyceraldehyde 3-phosphate  (cytosol)
   Genes: WP_028982073.1

52. Aldehyde dehydrogenase (acetaldehyde, NAD), EC 1.2.1.5
   Acetaldehyde + H2O + Nicotinamide adenine dinucleotide => Acetate + 2 H+ + Nicotinamide adenine dinucleotide - reduced  (cytosol)
   Genes: WP_028978238.1 or WP_037574467.1 or WP_051313339.1

53. Alpha,alpha-trehalase, EC 3.2.1.28
   H2O + Trehalose => 2 D-Glucose  (cytosol)
   Genes: WP_051313666.1

54. Alpha,alpha-trehalase (periplasm), EC 3.2.1.28
   H2O + Trehalose => 2 D-Glucose  (periplasm)
   Genes: WP_051313666.1

55. UDPglucose 4-epimerase, EC 5.1.3.2
   UDPglucose <=> UDPgalactose  (cytosol)
   Genes: WP_028979402.1 or WP_028981227.1 or WP_028981847.1 or WP_028982331.1 or WP_028982412.1

56. Xylose isomerase, EC 5.3.1.5
   D-Xylose <=> D-Xylulose  (cytosol)

57. Xylulokinase, EC 2.7.1.17
   ATP + D-Xylulose => ADP + H+ + D-Xylulose 5-phosphate  (cytosol)

Subsystem: Alternate Carbon Metabolism